Lipoprotein metabolism

Organism: Schizosaccharomyces pombe
Source: Reactome R-SPO-174824; GO: plasma lipoprotein particle organization (GO:0071827)

Inferred computationally, by protein orthology, from the curated human pathway; names of forms and residue numbers follow that pathway's proteins.

Part of: Transport of small molecules
Sub-pathways:
- Plasma lipoprotein clearance

Members (sub-pathways included) (14): 6744, 7343, SPAC1039.03, SPAPB1A11.02, apl1, apl2, apl3, apm4, aps2, chc1, clc1, isp6, npc2, psp3